Organism: Spirodela polyrhiza
Source: MapMan bin assignment (MapMan store resource 545)

Genes assigned to this bin (1):
- spipo18g0006800

MapMan bin: Protein modification > phosphorylation > protein serine/threonine phosphatase superfamily > PPP Fe-Zn-dependent phosphatase families > PP1-class phosphatase complex > regulatory component PP1R
Identifier: 18.4.25.1.1.2
Parent bin: Protein modification > phosphorylation > protein serine/threonine phosphatase superfamily > PPP Fe-Zn-dependent phosphatase families > PP1-class phosphatase complex
